One subsystem of 366616.6 (emmamglass/ProbioticsAndWomensHealth), a genome-scale metabolic model of Haematobacter missouriensis: 5 reactions and 5 genes.
The model file names no subsystems; reactions are grouped by the subsystem or pathway that their identifiers have in BiGG, VMH, KEGG or MetaCyc, so a group may be only a fragment of its pathway.
Gene identifiers with a prefix, such as dsh:Dshi_0633, appear to be sequence matches in KEGG and can belong to other species.

1. Butanoyl-Coa:Phosphate Butanoyltransferase, EC 2.3.1.19
   Phosphate + Butyryl-CoA <=> Butanoylphosphate + CoA  (cytosol)
   Genes: dsh:Dshi_0633

2. (S,S)-Butane-2,3-diol:NAD+ oxidoreductase, EC 1.1.1.76
   (S,S)-2,3-Butanediol + NAD <=> NADH + H+ + ACTN  (cytosol)
   Genes: hml:HmaOT1_04375 or rei:IE4771_PA00160

3. Acetoin:NAD+ oxidoreductase, EC 1.1.1.-, 1.1.1.304, 1.1.1.5
   ACTN + NAD <=> DTYL + NADH + H+  (cytosol)
   Genes: hml:HmaOT1_04375 or rei:IE4771_PA00160

4. RXN-8889, EC 2.8.3.-
   4-Hydroxybutanoate + Acetyl-CoA <=> 4-Hydroxybutyryl-CoA + Acetate  (cytosol)
   Genes: pstg:E8M01_14420

5. Maleate cis-trans-isomerase, EC 5.2.1.1
   Maleate <=> Fumarate  (cytosol)
   Genes: hml:HmaOT1_18490

Subsystem: Butanoate metabolism